UDP-N-acetyl-alpha-D-glucosamine biosynthesis in Corynebacterium resistens DSM 45100

Class: Nucleotide-sugar biosynthesis. Proteins placed by automatic annotation (unreviewed entries).

Sub-pathway: UDP-N-acetyl-alpha-D-glucosamine from N-acetyl-alpha-D-glucosamine 1-phosphate
Step 1 of 1: UDP-N-acetylglucosamine diphosphorylase (EC 2.7.7.23); glucosamine-1-phosphate N-acetyltransferase (EC 2.3.1.157). Genes: glmU (CRES_1628, F8E0J1)
  N-acetyl-alpha-D-glucosamine 1-phosphate + UTP + H(+) = UDP-N-acetyl-alpha-D-glucosamine + diphosphate [RHEA:13509]
  alpha-D-glucosamine 1-phosphate + acetyl-CoA = N-acetyl-alpha-D-glucosamine 1-phosphate + CoA + H(+) [RHEA:13725]
